MapMan bin: Protein biosynthesis > translation initiation > Pre-Initiation Complex (PIC) module > eIF2 Met-tRNA binding factor activity > eIF2-GDP recycling complex (eIF2B) > component eIF2B-delta
Species: Magnolia biondii
Database: MapMan bin assignment (PLAZA 5.0)
Identifier: 17.4.1.2.3.4
Parent bin: Protein biosynthesis > translation initiation > Pre-Initiation Complex (PIC) module > eIF2 Met-tRNA binding factor activity > eIF2-GDP recycling complex (eIF2B)

Genes assigned to this bin (1):
- MBI16_g23769_MAGBIO
